MapMan bin: Lipid metabolism > glycerolipid metabolism > phosphatidylcholine biosynthesis > choline homeostasis
Species: Zea mays
Database: MapMan bin assignment (MapMan store resource 537)
Identifier: 5.2.5.5
Parent bin: Lipid metabolism > glycerolipid metabolism > phosphatidylcholine biosynthesis
Child terms with annotated genes: Lipid metabolism > glycerolipid metabolism > phosphatidylcholine biosynthesis > choline homeostasis > phosphocholine phosphatase (5); Lipid metabolism > glycerolipid metabolism > phosphatidylcholine biosynthesis > choline homeostasis > choline kinase (3)

Lipid metabolism > glycerolipid metabolism > phosphatidylcholine biosynthesis > choline homeostasis > phosphocholine phosphatase (5):
LOC100281893, LOC103636051, LOC100191227, LOC100502503, LOC100284789

Lipid metabolism > glycerolipid metabolism > phosphatidylcholine biosynthesis > choline homeostasis > choline kinase (3):
- LOC100192922 (uncharacterized LOC100192922)
- LOC100279839 (putative choline kinase 2)
- LOC100286064 (uncharacterized LOC100286064)
